MapMan bin: Multi-process regulation > phosphatidylinositol and inositol phosphate system > degradation > SAC phosphoinositide phosphatase activities > SAC-group-I phosphoinositide 3,5-phosphatase
Species: Spirodela polyrhiza
Database: MapMan bin assignment (PLAZA 5.0)
Identifier: 27.5.2.7.1
Parent bin: Multi-process regulation > phosphatidylinositol and inositol phosphate system > degradation > SAC phosphoinositide phosphatase activities

Genes assigned to this bin (4):
Spipo0G0034000, Spipo20G0008300, Spipo7G0053500, Spipo2G0031500
